# Alanine, aspartate and glutamate metabolism - Trichoplusia ni (cabbage looper)
KEGG pathway tnl00250
Organism: Trichoplusia ni (cabbage looper) (Eukaryotes > Animals > Insects > Lepidoptera)
Derived from the reference map by orthology, which does not show that the pathway is active here.
Class: Metabolism > Amino acid metabolism

## GABA (gamma-Aminobutyrate) shunt (module M00027, complete in this genome)
1. L-Glutamate => 4-Aminobutanoate. L-Glutamate <=> 4-Aminobutanoate + CO2 (R00261, EC 4.1.1.15). Catalysed by glutamate decarboxylase: Gad1 (113504126), 113504170.
2. 4-Aminobutanoate <=> Succinate semialdehyde. 4-Aminobutanoate + 2-Oxoglutarate <=> Succinate semialdehyde + L-Glutamate (R01648, EC 2.6.1.19). Catalysed by 4-aminobutyrate aminotransferase / (S)-3-amino-2-methylpropionate transaminase: Gabat (113508014).
3. Succinate semialdehyde => Succinate. Succinate semialdehyde + NAD+ + H2O <=> Succinate + NADH + H+ (R00713, EC 1.2.1.24). Catalysed by succinate-semialdehyde dehydrogenase: Ssadh (113497954).

## Further reactions
L-Glutamate <=> Ammonia + 2-Oxoglutarate. L-Glutamate + NAD+ + H2O <=> 2-Oxoglutarate + Ammonia + NADH + H+ (R00243, EC 1.4.1.3). Catalysed by glutamate dehydrogenase (NAD(P)+): 113496552, Gdh (113496832).
L-Glutamine + 2-Oxoglutarate => L-Glutamate. 2 L-Glutamate + NAD+ <=> L-Glutamine + 2-Oxoglutarate + NADH + H+ (R00093, EC 1.4.1.14). Catalysed by glutamate synthase (NADH): Gogat (113502498).
L-Glutamate <=> Ammonia + 2-Oxoglutarate. L-Glutamate + NADP+ + H2O <=> 2-Oxoglutarate + Ammonia + NADPH + H+ (R00248, EC 1.4.1.3). Catalysed by glutamate dehydrogenase (NAD(P)+): 113496552, Gdh.
L-Glutamate => L-Glutamine. ATP + L-Glutamate + Ammonia <=> ADP + Orthophosphate + L-Glutamine (R00253, EC 6.3.1.2). Catalysed by glutamine synthetase: 113494917, 113496121, 113508771, 113508772.
L-Glutamine => Ammonia + L-Glutamate. L-Glutamine + H2O <=> L-Glutamate + Ammonia (R00256, EC 3.5.1.2, 6.3.5.5). Catalysed by glutaminase: GLS (113502185); carbamoyl-phosphate synthase / aspartate carbamoyltransferase / dihydroorotase: rudimentary (113504558).
L-Glutamine => Carbamoyl phosphate. 2 ATP + L-Glutamine + HCO3- + H2O <=> 2 ADP + Orthophosphate + L-Glutamate + Carbamoyl phosphate (R00575, EC 6.3.5.5). Catalysed by carbamoyl-phosphate synthase / aspartate carbamoyltransferase / dihydroorotase: rudimentary.
2-Oxoglutaramate => 2-Oxoglutarate. 2-Oxoglutaramate + H2O <=> 2-Oxoglutarate + Ammonia (R00269, EC 3.5.1.3). Catalysed by omega-amidase: 113493809, 113493811.
L-Glutamine => D-Glucosamine 6-phosphate. L-Glutamine + D-Fructose 6-phosphate <=> L-Glutamate + D-Glucosamine 6-phosphate (R00768, EC 2.6.1.16). Catalysed by glutamine---fructose-6-phosphate transaminase (isomerizing): 113492741.
L-Glutamine => 5-Phosphoribosylamine. 5-Phosphoribosylamine + Diphosphate + L-Glutamate <=> L-Glutamine + 5-Phospho-alpha-D-ribose 1-diphosphate + H2O (R01072, EC 2.4.2.14). Catalysed by amidophosphoribosyltransferase: 113494579.
(S)-1-Pyrroline-5-carboxylate <=> L-Glutamate. (S)-1-Pyrroline-5-carboxylate + NAD+ + 2 H2O <=> L-Glutamate + NADH + H+ (R00707, EC 1.2.1.88). Catalysed by 1-pyrroline-5-carboxylate dehydrogenase: 113493698, P5CDh1 (113493699), 113493700.
(S)-1-Pyrroline-5-carboxylate <=> L-Glutamate. (S)-1-Pyrroline-5-carboxylate + NADP+ + 2 H2O <=> L-Glutamate + NADPH + H+ (R00708, EC 1.2.1.88). Catalysed by 1-pyrroline-5-carboxylate dehydrogenase: 113493698, P5CDh1, 113493700.
L-Alanine <=> Pyruvate. L-Alanine + 2-Oxoglutarate <=> Pyruvate + L-Glutamate (R00258, EC 2.6.1.2). Catalysed by alanine transaminase: 113498369, 113498370.
L-Alanine => Pyruvate. L-Alanine + Glyoxylate <=> Pyruvate + Glycine (R00369, EC 2.6.1.44). Catalysed by alanine-glyoxylate transaminase / (R)-3-amino-2-methylpropionate-pyruvate transaminase: 113498037; alanine-glyoxylate transaminase / serine-glyoxylate transaminase / serine-pyruvate transaminase: 113498878, 113498974, 113506345, 113506346.
2-Oxosuccinamate => Oxaloacetate. 2-Oxosuccinamate + H2O <=> Oxaloacetate + Ammonia (R00348, EC 3.5.1.3). Catalysed by omega-amidase: 113493809, 113493811.
L-Aspartate <=> Oxaloacetate. L-Aspartate + 2-Oxoglutarate <=> Oxaloacetate + L-Glutamate (R00355, EC 2.6.1.1). Catalysed by aspartate aminotransferase, cytoplasmic: Got1 (113492937); aspartate aminotransferase, mitochondrial: Got2 (113493187).
D-Aspartate => Oxaloacetate. D-Aspartate + H2O + Oxygen <=> Oxaloacetate + Ammonia + Hydrogen peroxide (R00359, EC 1.4.3.1). Catalysed by D-aspartate oxidase: Daao1 (113496553).
L-Asparagine => L-Aspartate. L-Asparagine + H2O <=> L-Aspartate + Ammonia (R00485, EC 3.5.1.1). Catalysed by L-asparaginase / beta-aspartyl-peptidase: 113491893.
L-Aspartate <=> L-Asparagine. ATP + L-Aspartate + L-Glutamine + H2O <=> AMP + Diphosphate + L-Asparagine + L-Glutamate (R00578, EC 6.3.5.4). Catalysed by asparagine synthase (glutamine-hydrolysing): AsnS (113495260).
L-Aspartate => N6-(1,2-Dicarboxyethyl)-AMP. GTP + IMP + L-Aspartate <=> GDP + Orthophosphate + N6-(1,2-Dicarboxyethyl)-AMP (R01135, EC 6.3.4.4). Catalysed by adenylosuccinate synthase: Adss (113504856), 113507969.
N6-(1,2-Dicarboxyethyl)-AMP => Fumarate. N6-(1,2-Dicarboxyethyl)-AMP <=> Fumarate + AMP (R01083, EC 4.3.2.2). Catalysed by adenylosuccinate lyase: 113494722, Adsl (113494797).
L-Aspartate => N-Carbamoyl-L-aspartate. Carbamoyl phosphate + L-Aspartate <=> Orthophosphate + N-Carbamoyl-L-aspartate (R01397, EC 2.1.3.2). Catalysed by carbamoyl-phosphate synthase / aspartate carbamoyltransferase / dihydroorotase: rudimentary.
L-Aspartate => N-(L-Arginino)succinate. ATP + L-Citrulline + L-Aspartate <=> AMP + Diphosphate + N-(L-Arginino)succinate (R01954, EC 6.3.4.5). Catalysed by argininosuccinate synthase: Ass (113492508).
N-(L-Arginino)succinate => Fumarate. N-(L-Arginino)succinate <=> Fumarate + L-Arginine (R01086, EC 4.3.2.1). Catalysed by argininosuccinate lyase: Argl (113504603).

## Compounds on the reference map, across all species
Ammonia; Pyruvate; L-Glutamate; 2-Oxoglutarate; Oxaloacetate; L-Alanine; Succinate; L-Aspartate; L-Glutamine; Fumarate; L-Asparagine; Citrate; Carbamoyl phosphate; Succinate semialdehyde; 4-Aminobutanoate; D-Glucosamine 6-phosphate; D-Aspartate; N-Carbamoyl-L-aspartate; 2-Oxoglutaramate; N-Acetyl-L-aspartate; 2-Oxosuccinamate; 5-Phosphoribosylamine; N-(L-Arginino)succinate; N6-(1,2-Dicarboxyethyl)-AMP; (S)-1-Pyrroline-5-carboxylate; N-Acetylaspartylglutamate; beta-Citryl-L-glutamate; N-Acetylaspartylglutamylglutamate

## Modules complete in this genome
GABA (gamma-Aminobutyrate) shunt (M00027)

## Related pathways
Glycolysis / Gluconeogenesis; Citrate cycle (TCA cycle); Arginine biosynthesis; Purine metabolism; Pyrimidine metabolism; Glycine, serine and threonine metabolism; Arginine and proline metabolism; Histidine metabolism; beta-Alanine metabolism; D-Amino acid metabolism; Glutathione metabolism; Amino sugar and nucleotide sugar metabolism; Pyruvate metabolism; Glyoxylate and dicarboxylate metabolism; Butanoate metabolism; Nicotinate and nicotinamide metabolism; Pantothenate and CoA biosynthesis; Porphyrin metabolism; Nitrogen metabolism
